RNA processing > organelle machinery > RNA homeostasis > ribonuclease activities > endoribonuclease (CSP41)
Cucumis sativus, MapMan bin assignment (MapMan store resource 536)

Identifier: 16.6.3.1.3
Parent bin: RNA processing > organelle machinery > RNA homeostasis > ribonuclease activities

Genes assigned to this bin (2):
- csav3_4g030580
- csav3_6g036810
